# Thiamine metabolism - Alkalimarinus alittae
KEGG pathway alkm00730
Organism: Alkalimarinus alittae (Prokaryotes > Bacteria > other Gammaproteobacteria > Alkalimarinus)
Projected from a reference pathway through KEGG orthologs, so not all of it need apply to this organism.
Class: Metabolism > Metabolism of cofactors and vitamins

## Thiamine biosynthesis, prokaryotes, AIR (+ DXP/glycine) => TMP/TPP (module M00895, partly present)
(1) Sulfur-carrier protein => Adenylyl-[sulfur-carrier protein]. Reaction R07459. No gene is listed for this step.
(2) Adenylyl-[sulfur-carrier protein] => Thiocarboxy-[sulfur-carrier protein]. [Enzyme]-S-sulfanylcysteine + Adenylyl-[sulfur-carrier protein] + Reduced acceptor <=> AMP + Thiocarboxy-[sulfur-carrier protein] + [Enzyme]-cysteine + Acceptor (R07461, EC 2.8.1.4). Catalysed by tRNA uracil 4-sulfurtransferase: thiI (NKI27_02295).
(3) New starting compound: Glycine => Iminoglycine. Glycine + Oxygen <=> Iminoglycine + Hydrogen peroxide (R07463, EC 1.4.3.19). Catalysed by glycine oxidase: thiO (NKI27_16260).
(4) 1-Deoxy-D-xylulose 5-phosphate + Iminoglycine + Thiocarboxy-[sulfur-carrier protein] => 2-[(2R,5Z)-2-Carboxy-4-methylthiazol-5(2H)-ylidene]ethyl phosphate. 1-Deoxy-D-xylulose 5-phosphate + Iminoglycine + Thiocarboxy-[sulfur-carrier protein] <=> 2-[(2R,5Z)-2-Carboxy-4-methylthiazol-5(2H)-ylidene]ethyl phosphate + Sulfur-carrier protein + 2 H2O (R10247, EC 2.8.1.10). Catalysed by thiazole synthase: NKI27_02715.
(5) 2-[(2R,5Z)-2-Carboxy-4-methylthiazol-5(2H)-ylidene]ethyl phosphate => 2-(2-Carboxy-4-methylthiazol-5-yl)ethyl phosphate. Reaction R09977. No gene is listed for this step.
(6) New starting compound: Aminoimidazole ribotide => 4-Amino-2-methyl-5-(phosphooxymethyl)pyrimidine. Aminoimidazole ribotide + S-Adenosyl-L-methionine <=> 4-Amino-2-methyl-5-(phosphooxymethyl)pyrimidine + 5'-Deoxyadenosine + L-Methionine + Formate + CO (R03472, EC 4.1.99.17). Catalysed by phosphomethylpyrimidine synthase: thiC (NKI27_17085).
(7) 4-Amino-2-methyl-5-(phosphooxymethyl)pyrimidine => 4-Amino-5-hydroxymethyl-2-methylpyrimidine diphosphate. Reaction R04509. No gene is listed for this step.
(8) 4-Amino-5-hydroxymethyl-2-methylpyrimidine diphosphate + 2-(2-Carboxy-4-methylthiazol-5-yl)ethyl phosphate => Thiamin monophosphate. 4-Amino-5-hydroxymethyl-2-methylpyrimidine diphosphate + 2-(2-Carboxy-4-methylthiazol-5-yl)ethyl phosphate <=> Thiamin monophosphate + Diphosphate + CO2 (R10712, EC 2.5.1.3). Catalysed by thiamine-phosphate pyrophosphorylase: thiE (NKI27_17715).
(9) Thiamin monophosphate => Thiamin diphosphate. ATP + Thiamin monophosphate <=> ADP + Thiamin diphosphate (R00617, EC 2.7.4.16). Catalysed by thiamine-monophosphate kinase: thiL (NKI27_16385).

## Further reactions
Thiamin monophosphate => Thiamine. Thiamin monophosphate + H2O <=> Thiamine + Orthophosphate (R02135, EC 3.1.3.1, 3.1.3.100). Catalysed by alkaline phosphatase: NKI27_13205; ribosome biogenesis GTPase / thiamine phosphate phosphatase: rsgA (NKI27_04335).
4-Amino-5-hydroxymethyl-2-methylpyrimidine diphosphate + 4-Methyl-5-(2-phosphooxyethyl)thiazole => Thiamin monophosphate. 4-Amino-5-hydroxymethyl-2-methylpyrimidine diphosphate + 4-Methyl-5-(2-phosphooxyethyl)thiazole <=> Diphosphate + Thiamin monophosphate (R03223, EC 2.5.1.3). Catalysed by thiamine-phosphate pyrophosphorylase: thiE.
Thiamin diphosphate => Thiamin monophosphate. Thiamin diphosphate + H2O <=> Thiamin monophosphate + Orthophosphate (R00615, EC 3.6.1.-). Catalysed by ribosome biogenesis GTPase / thiamine phosphate phosphatase: rsgA.
Thiamin diphosphate => Thiamin triphosphate. Thiamin diphosphate + ADP <=> Thiamin triphosphate + AMP (R11319, EC 2.7.4.3). Catalysed by adenylate kinase: adk (NKI27_05145).
D-Glyceraldehyde 3-phosphate + Pyruvate => 1-Deoxy-D-xylulose 5-phosphate. Pyruvate + D-Glyceraldehyde 3-phosphate <=> 1-Deoxy-D-xylulose 5-phosphate + CO2 (R05636, EC 2.2.1.7). Catalysed by 1-deoxy-D-xylulose-5-phosphate synthase: dxs (NKI27_15965).
[Enzyme]-cysteine + L-Cysteine => [Enzyme]-S-sulfanylcysteine. [Enzyme]-cysteine + L-Cysteine <=> [Enzyme]-S-sulfanylcysteine + L-Alanine (R07460, EC 2.8.1.7). Catalysed by cysteine desulfurase: NKI27_03420, NKI27_08235.
